One subsystem of AGORA2 Pseudomonas otitidis LNU E 001, a genome-scale metabolic model of Pseudomonas otitidis LNU E 001, version 2.01: 5 reactions and 6 genes.
Reactions are grouped by the subsystem they have in other AGORA2 strains.

1. 8-amino-7-oxononanoate synthase, EC 2.3.1.47
   L-alanine + H+ + Pimeloyl-CoA <=> 8-Amino-7-oxononanoate + CO2 + CoA  (cytoplasm)
   Genes: CR65_RS0115720

2. adenosylmethionine-8-amino-7-oxononanoate transaminase, EC 2.6.1.62
   8-Amino-7-oxononanoate + S-Adenosyl-L-methionine <=> S-Adenosyl-4-methylthio-2-oxobutanoate + 7,8-Diaminononanoate  (cytoplasm)
   Genes: CR65_RS0115315

3. dethiobiotin synthase, EC 6.3.3.3
   ATP + CO2 + 7,8-Diaminononanoate => ADP + Dethiobiotin + 3 H+ + phosphate  (cytoplasm)
   Genes: CR65_RS0115735

4. Biotin synthase, EC 2.8.1.6
   S-Adenosyl-L-methionine + Dethiobiotin + Sulfur => Biotin + 5-Deoxyadenosine + H+ + L-methionine  (cytoplasm)
   Genes: CR65_RS0115715

5. biotin-carboxyl-carrier-protein:carbon-dioxide ligase (ADP-forming)
   Holocarboxylase (biotin covalent bound to Lys residue of apoC) + ATP + Bicarbonate => ADP + Carboxybiotin-carboxyl-carrier protein + H+ + phosphate  (cytoplasm)
   Genes: CR65_RS0123610 and unknown gene and CR65_RS0123605 and unknown gene

Genes: CR65_RS0115315, CR65_RS0115720, CR65_RS0123610, CR65_RS0123605, CR65_RS0115715, CR65_RS0115735

Subsystem: Biotin metabolism